Pathway: Biosynthesis of unsaturated fatty acids - Kangiella profundi
KEGG pathway kpd01040
Organism: Kangiella profundi (Prokaryotes > Bacteria > other Gammaproteobacteria > Kangiella)
Genes are placed on KEGG's reference pathway by orthology. The organism may not use every step.
Class: Metabolism > Lipid metabolism

## Reactions
Palmitoyl-CoA => Hexadecanoic acid. Palmitoyl-CoA + H2O <=> CoA + Hexadecanoic acid (R01274, EC 3.1.2.2, 3.1.2.-). Catalysed by acyl-CoA thioesterase I: CW740_03605, CW740_11180.
Stearoyl-CoA => Oleoyl-CoA. Stearoyl-CoA + 2 Ferrocytochrome b5 + Oxygen + 2 H+ <=> Oleoyl-CoA + 2 Ferricytochrome b5 + 2 H2O (R02222, EC 1.14.19.1). Catalysed by stearoyl-CoA desaturase (Delta-9 desaturase): CW740_11130, CW740_05305.
Palmitoyl-CoA => Palmitoleoyl-CoA. Palmitoyl-CoA + 2 Ferrocytochrome b5 + Oxygen + 2 H+ <=> Palmitoleoyl-CoA + 2 Ferricytochrome b5 + 2 H2O (R12173, EC 1.14.19.1). Catalysed by stearoyl-CoA desaturase (Delta-9 desaturase): CW740_11130, CW740_05305.
